Nucleotide metabolism > pyrimidines > phosphotransfers > plastidial UMP kinase (PUMPKIN)
Oryza sativa Kitaake, MapMan bin assignment (PLAZA 5.0)

Identifier: 6.2.3.2
Parent bin: Nucleotide metabolism > pyrimidines > phosphotransfers

Genes assigned to this bin (1):
- OsKitaake01g484400
